A KEGG organism pathway
Organism: Profundibacter amoris (Prokaryotes > Bacteria > Alphaproteobacteria > Profundibacter)
The steps and any description are KEGG's general ones. This genome's genes are matched to them by orthology.
Only part of this genome's gene assignments is listed here.

Reactions:
- Nicotinate D-ribonucleotide <=> Deamino-NAD+. ATP + Nicotinate D-ribonucleotide <=> Diphosphate + Deamino-NAD+ (R03005, EC 2.7.7.18). Catalysed by nicotinate-nucleotide adenylyltransferase: BAR1_03045.
- Deamino-NAD+ => NAD+. ATP + Deamino-NAD+ + Ammonia <=> AMP + Diphosphate + NAD+ (R00189, EC 6.3.1.5). Catalysed by NAD+ synthase: BAR1_02500.
- Succinate semialdehyde => Succinate. Succinate semialdehyde + NAD+ + H2O <=> Succinate + NADH + H+ (R00713, EC 1.2.1.16). Catalysed by succinate-semialdehyde dehydrogenase / glutarate-semialdehyde dehydrogenase: BAR1_15915.
- Succinate semialdehyde => Succinate. Succinate semialdehyde + NADP+ + H2O <=> Succinate + NADPH + H+ (R00714, EC 1.2.1.16, 1.2.1.79). Catalysed by succinate-semialdehyde dehydrogenase / glutarate-semialdehyde dehydrogenase: BAR1_15915.
- 6-Hydroxynicotinate => 6-Oxo-1,4,5,6-tetrahydronicotinate. 6-Hydroxynicotinate + Reduced ferredoxin <=> 6-Oxo-1,4,5,6-tetrahydronicotinate + Oxidized ferredoxin (R03164, EC 1.3.7.1). Catalysed by 6-hydroxynicotinate reductase: BAR1_16965.
- 6-Oxo-1,4,5,6-tetrahydronicotinate => 2-Formylglutarate. 6-Oxo-1,4,5,6-tetrahydronicotinate + 2 H2O <=> 2-Formylglutarate + Ammonia (R07984, EC 3.5.2.18). Catalysed by enamidase: BAR1_16990.
- Nicotinate D-ribonucleotide <=> Nicotinate. Nicotinate D-ribonucleotide + Diphosphate + ADP + Orthophosphate <=> Nicotinate + 5-Phospho-alpha-D-ribose 1-diphosphate + ATP + H2O + H+ (R01724, EC 6.3.4.21). Catalysed by nicotinate phosphoribosyltransferase: pncB (BAR1_00030).
- Nicotinate D-ribonucleotide => Nicotinate D-ribonucleoside. Nicotinate D-ribonucleotide + H2O <=> Nicotinate D-ribonucleoside + Orthophosphate (R03346, EC 3.1.3.5). Catalysed by 5'/3'-nucleotidase: surE (BAR1_05830).
- Nicotinate D-ribonucleoside <=> Nicotinate. Nicotinate D-ribonucleoside + Orthophosphate <=> Nicotinate + alpha-D-Ribose 1-phosphate + H+ (R02295, EC 2.4.2.1). Catalysed by purine-nucleoside phosphorylase: deoD (BAR1_14325).
- Deamino-NAD+ => Nicotinate D-ribonucleotide. Deamino-NAD+ + H2O <=> AMP + Nicotinate D-ribonucleotide (R03004, EC 3.6.1.9). Catalysed by nucleoside triphosphate diphosphatase: BAR1_09440.
- Nicotinamide => Nicotinate. Nicotinamide + H2O <=> Nicotinate + Ammonia (R01268, EC 3.5.1.19). Catalysed by nicotinamidase/pyrazinamidase: BAR1_00025.
- NAD+ => Nicotinamide D-ribonucleotide. NAD+ + H2O <=> AMP + Nicotinamide D-ribonucleotide (R00103, EC 3.6.1.9). Catalysed by nucleoside triphosphate diphosphatase: BAR1_09440.
- Nicotinamide D-ribonucleotide <=> NAD+. ATP + Nicotinamide D-ribonucleotide <=> Diphosphate + NAD+ (R00137, EC 2.7.7.18). Catalysed by nicotinate-nucleotide adenylyltransferase: BAR1_03045.
- NAD+ => NADP+. ATP + NAD+ <=> ADP + NADP+ (R00104, EC 2.7.1.23). Catalysed by NAD+ kinase: BAR1_12795.
- NAD+ <=> NADP+. NADPH + NAD+ + H+ <=> NADP+ + NADH + H+ (R13176, EC 7.1.1.1). Catalysed by proton-translocating NAD(P)+ transhydrogenase subunit alpha: BAR1_05670; proton-translocating NAD(P)+ transhydrogenase subunit beta: BAR1_05675.
- Nicotinamide D-ribonucleotide => Nicotinate D-ribonucleotide. Nicotinamide D-ribonucleotide + H2O <=> Nicotinate D-ribonucleotide + Ammonia (R02322, EC 3.5.1.42). Catalysed by nicotinamide-nucleotide amidase: BAR1_08195.
- Nicotinamide D-ribonucleotide => Nicotinamide-beta-riboside. Nicotinamide D-ribonucleotide + H2O <=> Nicotinamide-beta-riboside + Orthophosphate (R02323, EC 3.1.3.5). Catalysed by 5'/3'-nucleotidase: surE.
- Nicotinamide-beta-riboside <=> Nicotinamide. Nicotinamide-beta-riboside + Orthophosphate <=> Nicotinamide + alpha-D-Ribose 1-phosphate (R02294, EC 2.4.2.1). Catalysed by purine-nucleoside phosphorylase: deoD.

Name of this pathway: Nicotinate and nicotinamide metabolism - Profundibacter amoris
KEGG pathway pamo00760
Class: Metabolism > Metabolism of cofactors and vitamins
